EMBL GEMs Rhodospira trueperi ATCC 700224: Pentose phosphate pathway
Organism: Rhodospira trueperi ATCC 700224
7 reactions and 6 genes.
The model file names no subsystems; reactions are grouped by the subsystem or pathway that their identifiers have in BiGG, VMH, KEGG or MetaCyc, so a group may be only a fragment of its pathway.

1. Ribose-5-phosphate isomerase (RPI), EC 5.3.1.6
   Alpha-D-Ribose 5-phosphate <-> D-Ribulose 5-phosphate  (cytosol)
   Genes: WP_092781371.1

2. Ribulose 5-phosphate 3-epimerase (RPE), EC 5.1.3.1
   D-Ribulose 5-phosphate <-> D-Xylulose 5-phosphate  (cytosol)
   Genes: WP_092781096.1

3. Transketolase (TKT1), EC 2.2.1.1
   Alpha-D-Ribose 5-phosphate + D-Xylulose 5-phosphate <-> Glyceraldehyde 3-phosphate + Sedoheptulose 7-phosphate  (cytosol)
   Genes: WP_092782893.1

4. Transaldolase (TALA), EC 2.2.1.2
   Glyceraldehyde 3-phosphate + Sedoheptulose 7-phosphate <-> D-Erythrose 4-phosphate + D-Fructose 6-phosphate  (cytosol)
   Genes: WP_092785621.1

5. Sedoheptulose 1,7-bisphosphate D-glyceraldehyde-3-phosphate-lyase (FBA3), EC 4.1.2.13
   Sedoheptulose 1,7-bisphosphate <-> Dihydroxyacetone phosphate + D-Erythrose 4-phosphate  (cytosol)
   Genes: WP_092787315.1

6. Transketolase (TKT2), EC 2.2.1.1
   D-Erythrose 4-phosphate + D-Xylulose 5-phosphate <-> D-Fructose 6-phosphate + Glyceraldehyde 3-phosphate  (cytosol)
   Genes: WP_092782893.1

7. Phosphofructokinase (s7p) (PFK_3), EC 2.7.1.11
   ATP + Sedoheptulose 7-phosphate -> ADP + H+ + Sedoheptulose 1,7-bisphosphate  (cytosol)
   Genes: WP_092782154.1

Genes: WP_092787315.1, WP_092782154.1, WP_092781096.1, WP_092781371.1, WP_092785621.1, WP_092782893.1